Nicotinate and nicotinamide metabolism in Candidatus Methanomassiliicoccus intestinalis Issoire-Mx1
Subsystem of KBase model GCF_000404225.1, a genome-scale metabolic model of Candidatus Methanomassiliicoccus intestinalis Issoire-Mx1. It holds 10 reactions and 8 genes.
The model file names no subsystems; reactions are grouped by the subsystem or pathway that their identifiers have in BiGG, VMH, KEGG or MetaCyc, so a group may be only a fragment of its pathway.

- NAD + L-Aspartate -> NADH + 2 H+ + Iminoaspartate in the cytosol. L-aspartate:NAD+ oxidoreductase (deaminating) (EC 1.4.1.21), encoded by H729_RS07110.
- Glycerone-phosphate + Iminoaspartate -> 2 H2O + Phosphate + Quinolinate in the cytosol. glycerone phosphate:iminosuccinate alkyltransferase (cyclizing) (EC 2.5.1.72), encoded by nadA [H729_RS05810].
- H+ + PRPP + Quinolinate -> CO2 + PPi + Nicotinate ribonucleotide in the cytosol. Nicotinate-nucleotide:pyrophosphate phosphoribosyltransferase (carboxylating) (EC 2.4.2.19), encoded by nadC [H729_RS08485].
- PPi + Nicotinate ribonucleotide <-> PRPP + Niacin in the cytosol. Nicotinate D-ribonucleotide:diphosphate phosphoribosyltransferase (EC 2.4.2.11), encoded by H729_RS03880.
- NH3 + Nicotinate ribonucleotide -> H2O + Nicotinamide ribonucleotide in the cytosol. Nicotinamide-D-ribonucleotide amidohydrolase (EC 3.5.1.42), no gene assigned.
- ATP + Nicotinamide ribonucleotide <-> NAD + PPi in the cytosol. ATP:nicotinamide-nucleotide adenylyltransferase (EC 2.7.7.1, 2.7.7.18), encoded by H729_RS07285.
- H2O + Nicotinamide -> NH3 + Niacin in the cytosol. Nicotinamide amidohydrolase (EC 3.5.1.19, 3.5.1.4), encoded by H729_RS01465.
- NADP + L-Aspartate -> NADPH + 2 H+ + Iminoaspartate in the cytosol. L-aspartate:NADP+ oxidoreductase (deaminating) (EC 1.4.1.21), encoded by H729_RS07110.
- ATP + NAD <-> NADP + ADP + H+ in the cytosol. ATP:NAD+ 2'-phosphotransferase (EC 2.7.1.23), encoded by H729_RS01290.
- ATP + NH3 + Deamido-NAD -> NAD + PPi + AMP + 2 H+ in the cytosol. deamido-NAD+:ammonia ligase (AMP-forming) (EC 6.3.1.5, 6.3.5.1), encoded by H729_RS07085.